# Photosynthesis > photophosphorylation > photosystem II > repair and reassembly cycle > stabilizing factor (ELIP)

Organism: Anthoceros agrestis
Source: MapMan bin assignment (PLAZA 5.0)

Genes assigned to this bin (4):
- AagrBONN_evm.TU.Sc2ySwM_117.1034
- AagrBONN_evm.TU.Sc2ySwM_117.1528
- AagrBONN_evm.TU.Sc2ySwM_117.829
- AagrBONN_evm.TU.Sc2ySwM_228.2222

Identifier: 1.1.1.4.3
Parent bin: Photosynthesis > photophosphorylation > photosystem II > repair and reassembly cycle
